IFNG signaling activates MAPKs

Organism: Sus scrofa
Source: Reactome R-SSC-9732724

Inferred computationally, by protein orthology, from the curated human pathway; names of forms and residue numbers follow that pathway's proteins.

Evidence (PubMed): 10067896, 9446616

Parent pathway: Interferon gamma signaling

Steps in order:

Step 1. JAK1-mediated phosphorylation of RAF1
IFNG:p-IFNGR1:p-JAK1:IFNGR2:p-JAK2:RAF1 [plasma membrane] + ATP [cytosol] => ADP [cytosol] + IFNG:p-IFNGR1:p-JAK1:IFNGR2:p-JAK2:p-Y-RAF1 [plasma membrane]
Catalysed by: IFNG:p-IFNGR1:p-JAK1:IFNGR2:p-JAK2:RAF1 [plasma membrane], protein tyrosine kinase activity (active unit: p-Y-JAK1) (EC 2.7.10.2)
Where:
  IFNG:p-IFNGR1:p-JAK1:IFNGR2:p-JAK2:RAF1 = complex of IFNG:p-IFNGR1:p-JAK1:IFNGR2:p-JAK2, Ghost homologue of RAF1
  IFNG:p-IFNGR1:p-JAK1:IFNGR2:p-JAK2 = complex of IFNG dimer, p-IFNGR1:pJAK1:IFNGR2:p-JAK2
  IFNG dimer = complex of 2 IFNG
  p-IFNGR1:pJAK1:IFNGR2:p-JAK2 = complex of 2 IFNGR2:p-JAK2, 2 p-IFNGR1:p-JAK1
  IFNGR2:p-JAK2 = complex of IFNGR2, p-Y1007-JAK2
  p-Y1007-JAK2: with O4'-phospho-L-tyrosine at 1007
  p-IFNGR1:p-JAK1 = complex of phospho-IFNGR1, p-Y-JAK1
  phospho-IFNGR1: with O4'-phospho-L-tyrosine at 457
  p-Y-JAK1: with O4'-phospho-L-tyrosine
  IFNG:p-IFNGR1:p-JAK1:IFNGR2:p-JAK2:p-Y-RAF1 = complex of IFNG:p-IFNGR1:p-JAK1:IFNGR2:p-JAK2, Ghost homologue of p-Y-RAF1
Evidence (PubMed): 9446616
Next: step 2

Step 2. JAK1-activated RAF1 phosphorylates MAPKs
MAPKs + 2 ATP => 2 ADP + p-ERK dimer
Compartment: cytosol
Catalysed by: IFNG:p-IFNGR1:p-JAK1:IFNGR2:p-JAK2:p-Y-RAF1 [plasma membrane], protein kinase activity
Where:
  MAPKs = any of MAPK1, MAPK3
  p-ERK dimer = any of p-T202, Y204 MAPK3 dimer, p-T185,Y187 MAPK1 dimer
  p-T202, Y204 MAPK3 dimer = complex of 2 p-T202,Y204-MAPK3
  p-T202,Y204-MAPK3: with O-phospho-L-threonine at 202, O4'-phospho-L-tyrosine at 204
  p-T185,Y187 MAPK1 dimer = complex of 2 p-T185,Y187-MAPK1
  p-T185,Y187-MAPK1: with O-phospho-L-threonine at 185, O4'-phospho-L-tyrosine at 187
Evidence (PubMed): 10067896, 9446616
Leads on, in another pathway, to: MAPK1 and MAPK3 phosphorylate SMAD2 and SMAD3 (in Downregulation of SMAD2/3:SMAD4 transcriptional activity); JAK2-activated MAPKs phosphorylate YBX1 (in Interferon gamma signaling)

Participating genes (7): IFNG, IFNGR1, IFNGR2, JAK1, JAK2, MAPK1, MAPK3